# Photosynthesis > photophosphorylation > photosystem I > assembly and maintenance > assembly factor (HCF101)

Organism: Lupinus albus
Source: MapMan bin assignment (PLAZA 5.0)

Genes assigned to this bin (1):
- Lalb_Chr24g0397641

Identifier: 1.1.4.3.1
Parent bin: Photosynthesis > photophosphorylation > photosystem I > assembly and maintenance
